Ligand: slit2
Organism: Danio rerio

Receptors in cell-cell communication lists:
- appb: listed by ConnectomeDB2025; inferred from the human pair; PMID 28785723
- gpc1b: listed by ConnectomeDB2025; inferred from the human pair; PMID 10364234, 11375980
- lrp1ab: listed by ConnectomeDB2025; inferred from the human pair; PMID 36028175
- plxna1a: listed by ConnectomeDB2025; inferred from the human pair; PMID 25485759
- robo1: listed by ConnectomeDB2025; inferred from the human pair; PMID 10102268
- robo2: listed by ConnectomeDB2025; inferred from the human pair; PMID 29317497
- robo4: listed by ConnectomeDB2025; inferred from the human pair; PMID 15894287